L-proline degradation into L-glutamate in Gemmobacter lutimaris

Class: Amino-acid degradation. Proteins placed by automatic annotation (unreviewed entries).

Sub-pathway: L-glutamate from L-proline
Step 2 of 2: L-glutamate gamma-semialdehyde dehydrogenase (EC 1.2.1.88); proline dehydrogenase (EC 1.5.5.2). Genes: putA (D2N39_17120, A0A398BPV6)
  L-glutamate 5-semialdehyde + NAD(+) + H2O = L-glutamate + NADH + 2 H(+) [RHEA:30235]
  L-proline + a quinone = (S)-1-pyrroline-5-carboxylate + a quinol + H(+) [RHEA:23784]
